MapMan bin: Solute transport > carrier-mediated transport > MPC pyruvate carrier complex > component MPC1
Species: Lupinus albus
Database: MapMan bin assignment (PLAZA 5.0)
Identifier: 24.2.22.1
Parent bin: Solute transport > carrier-mediated transport > MPC pyruvate carrier complex

Genes assigned to this bin (2):
- Lalb_Chr02g0143341
- Lalb_Chr22g0360511
